pseudouridine degradation

Organism: Zea mays Oh7B
Source: MaizeGDB_E2P2_Oh7B E2P2 pathway table (computationally predicted pathway/genome database)

Identifier: PWY-6019
Pathway class: Purine Nucleotide Degradation
Evidence in the reference record: computational

Summary (from the reference record of this pathway):
A bewildering number of post-transcriptional modifications are introduced into cellular RNAs by different enzymes [PMID 12581659]. The most abundant post-transcriptional nucleobase modification in cellular RNAs is the isomerization of uridine to pseudouridine, which is carried out by the enzyme pseudouridine synthase in a reaction that does not require any cofactors. In pseudouridine uracil is bound to the to ribose through C5 rather than through N1 as is the case for uridine. The synthase severs the normal glycosidic C-N bond of uridine, flips the uracil moiety along its N3-C6 axis, and forms a glycosidic C-C bond with C5. Pseudouridine is one of few molecules that have a glycosidic C-C bond.

Pseudouridine synthases belong to four different families, which are represented in Escherichia coli by the truA, truB, rluA and rsuA. The only sequence element that is absolutely conserved among the four families of enzymes is a catalytic aspartic acid [PMID 9425056, 11720289, 10428788].

Pseudouridylation is found in organisms from all kingdoms. Mammalian rRNA contains about 100 pseudouridines per ribosome, and tRNAs contain an average of 3 - 4 pseudouridines. While many eukaryotes possess the ability to degrade pseudouridine, mammals appear to have lost this ability, and pseudouridine is excreted in their urine.

Pseudouridine has been shown to serve as a source of uracil for a strain of Escherichia coli that is deficient in pyrimidine synthesis [PMID 4882030]. It was shown that pseudouridine was first phosphorylated by a kinase to pseudouridine 5'-phosphate [PMID 4334133], followed by hydrolysis to D-ribose 5-phosphate and uracil [PMID 4912525]. The genes encoding these two enzymes have been discovered in Escherichia coli UTI89, a uropathogenic strain [PMID 18591240]. The genes were cloned, and the enzymes were purified and characterized, conforming the proposed function.

Similar genes were found in the genomes of many bacteria and almost all eukaryotes [PMID 18591240].

Reaction steps:
1. pseudouridine + ATP => H+ + pseudouridine 5'-phosphate + ADP (EC 2.7.1.83; PSEUDOURIDINE-KINASE-RXN)
   enzyme: pseudouridine kinase, encoded by Zm00038ab354520
2. H2O + pseudouridine 5'-phosphate => D-ribofuranose 5-phosphate + uracil (EC 4.2.1.70; RXN0-5398)
   enzyme: pseudouridylate synthase, encoded by Zm00038ab016790, Zm00038ab256040

Genes (3): Zm00038ab354520, Zm00038ab016790, Zm00038ab256040
